Pathway: Ribosome - Thermaerobacter sp. FW80
KEGG pathway thef03010
Organism: Thermaerobacter sp. FW80 (Prokaryotes > Bacteria > Clostridia > Thermaerobacter)
The steps and any description are KEGG's general ones. This genome's genes are matched to them by orthology.
Class: Genetic Information Processing > Translation

Genes
  rpsB (E1B22_08685): 30S ribosomal protein S2 [K02967]
  rpsC (E1B22_03205): 30S ribosomal protein S3 [K02982]
  rpsD (E1B22_10550): 30S ribosomal protein S4 [K02986]
  E1B22_03150: 30S ribosomal protein S5 [K02988]
  E1B22_03570: 30S ribosomal protein S6 [K02990]
  rpsG (E1B22_03255): 30S ribosomal protein S7 [K02992]
  rpsH (E1B22_03165): 30S ribosomal protein S8 [K02994]
  rpsI (E1B22_03065): 30S ribosomal protein S9 [K02996]
  rpsJ (E1B22_03240): 30S ribosomal protein S10 [K02946]
  rpsK (E1B22_03105): 30S ribosomal protein S11 [K02948]
  E1B22_03260: 30S ribosomal protein S12 [K02950]
  rpsM (E1B22_03110): 30S ribosomal protein S13 [K02952]
  E1B22_03170: type Z 30S ribosomal protein S14 [K02954]
  rpsO (E1B22_08795): 30S ribosomal protein S15 [K02956]
  rpsP (E1B22_08455): 30S ribosomal protein S16 [K02959]
  rpsQ (E1B22_03190): 30S ribosomal protein S17 [K02961]
  rpsR (E1B22_03560): 30S ribosomal protein S18 [K02963]
  rpsS (E1B22_03215): 30S ribosomal protein S19 [K02965]
  E1B22_02655: 30S ribosomal protein S20 [K02968]
  E1B22_02580: 30S ribosomal protein S21 [K02970]
  E1B22_03290: 50S ribosomal protein L1 [K02863]
  rplB (E1B22_03220): 50S ribosomal protein L2 [K02886]
  E1B22_03235: 50S ribosomal protein L3 [K02906]
  rplD (E1B22_03230): 50S ribosomal protein L4 [K02926]
  rplE (E1B22_03175): 50S ribosomal protein L5 [K02931]
  E1B22_03160: 50S ribosomal protein L6 [K02933]
  E1B22_03280: 50S ribosomal protein L7/L12 [K02935]
  E1B22_03550: 50S ribosomal protein L9 [K02939]
  E1B22_03285: 50S ribosomal protein L10 [K02864]
  rplK (E1B22_03295): 50S ribosomal protein L11 [K02867]
  rplM (E1B22_03070): 50S ribosomal protein L13 [K02871]
  rplN (E1B22_03185): 50S ribosomal protein L14 [K02874]
  E1B22_03145: 50S ribosomal protein L15 [K02876]
  rplP (E1B22_03200): 50S ribosomal protein L16 [K02878]
  E1B22_03095: 50S ribosomal protein L17 [K02879]
  E1B22_03155: 50S ribosomal protein L18 [K02881]
  rplS (E1B22_08475): 50S ribosomal protein L19 [K02884]
  rplT (E1B22_07800): 50S ribosomal protein L20 [K02887]
  rplU (E1B22_02730): 50S ribosomal protein L21 [K02888]
  E1B22_03210: 50S ribosomal protein L22 [K02890]
  E1B22_03225: 50S ribosomal protein L23 [K02892]
  E1B22_03180: 50S ribosomal protein L24 [K02895]
  E1B22_04010: 50S ribosomal protein L25 [K02897]
  E1B22_02720: 50S ribosomal protein L27 [K02899]
  rpmB (E1B22_08315): 50S ribosomal protein L28 [K02902]
  E1B22_03195: 50S ribosomal protein L29 [K02904]
  rpmE (E1B22_04335): 50S ribosomal protein L31 [K02909]
  E1B22_08380: 50S ribosomal protein L32 [K02911]
  rpmG (E1B22_03315): 50S ribosomal protein L33 [K02913]
  E1B22_03665: 50S ribosomal protein L34 [K02914]
  rpmI (E1B22_07795): 50S ribosomal protein L35 [K02916]
  rpmJ (E1B22_03115): 50S ribosomal protein L36 [K02919]
  E1B22_03265: 50S ribosomal protein L7Ae-like protein [K07590]
  E1B22_03880: 16S ribosomal RNA [K01977]
  E1B22_04280: 16S ribosomal RNA [K01977]
  E1B22_03885: 23S ribosomal RNA [K01980]
  E1B22_04295: 23S ribosomal RNA [K01980]
  rrf (E1B22_03890): 5S ribosomal RNA [K01985]
  rrf (E1B22_04300): 5S ribosomal RNA [K01985]
